Pentose and glucuronate interconversions - Campylobacter corcagiensis
KEGG pathway ccor00040
Organism: Campylobacter corcagiensis (Prokaryotes > Bacteria > Campylobacterota > Campylobacter)
Genes are placed on KEGG's reference pathway by orthology. The organism may not use every step.
Class: Metabolism > Carbohydrate metabolism

Reactions
  UDP-glucose <=> UDP-glucuronate. UDP-glucose + H2O + 2 NAD+ <=> UDP-glucuronate + 2 NADH + 2 H+ (R00286, EC 1.1.1.22). Catalysed by UDPglucose 6-dehydrogenase: CCORG_1223.
  D-Glucose 1-phosphate => UDP-glucose. UTP + D-Glucose 1-phosphate <=> Diphosphate + UDP-glucose (R00289, EC 2.7.7.9). Catalysed by UTP--glucose-1-phosphate uridylyltransferase: galU (CCORG_1304).
  D-Ribulose 5-phosphate <=> D-Xylulose 5-phosphate (R01529, EC 5.1.3.1). Catalysed by ribulose-phosphate 3-epimerase: rpe (CCORG_1130).
  D-Ribulose 1-phosphate <=> Glycerone phosphate + Glycolaldehyde (R12696, EC 4.1.2.17). Catalysed by L-fuculose-phosphate aldolase: CCORG_1210.
